Glycine biosynthesis in Avibacterium avium

Class: Amino-acid biosynthesis. Proteins placed by automatic annotation (unreviewed entries).

Sub-pathway: glycine from L-serine
Step 1 of 1: glycine hydroxymethyltransferase (EC 2.1.2.1). Genes: glyA (NCTC11297_01151, A0A379ASP9)
  (6R)-5,10-methylene-5,6,7,8-tetrahydrofolate + glycine + H2O = (6S)-5,6,7,8-tetrahydrofolate + L-serine [RHEA:15481]
